AMP biosynthesis via de novo pathway in Micromonospora eburnea

Class: Purine metabolism. Proteins placed by automatic annotation (unreviewed entries).

Sub-pathway: AMP from IMP
Step 1 of 2: adenylosuccinate synthase (EC 6.3.4.4). Genes: purA (GA0070604_0108, A0A1C6TQ53), purA (GA0070604_0115, A0A1C6TQC0)
  IMP + L-aspartate + GTP = N(6)-(1,2-dicarboxyethyl)-AMP + GDP + phosphate + 2 H(+) [RHEA:15753]
Step 2 of 2: adenylosuccinate lyase (EC 4.3.2.2). Genes: GA0070604_0152 (A0A1C6TQI4)
  (2S)-2-[5-amino-1-(5-phospho-beta-D-ribosyl)imidazole-4-carboxamido]succinate = 5-amino-1-(5-phospho-beta-D-ribosyl)imidazole-4-carboxamide + fumarate [RHEA:23920]
  N(6)-(1,2-dicarboxyethyl)-AMP = fumarate + AMP [RHEA:16853]
